Organism: Phyllostachys edulis
Source: MapMan bin assignment (PLAZA 5.0)

Genes assigned to this bin (8):
PH02Gene06990, PH02Gene10299, PH02Gene14135, PH02Gene25677, PH02Gene28137, PH02Gene34116, PH02Gene42024, PH02Gene47583

MapMan bin: Vesicle trafficking > post-Golgi trafficking > coat protein recruiting > ARF-GTPase guanyl-nucleotide exchange > ARF-GEF factor (BIG)
Identifier: 22.3.2.2.2
Parent bin: Vesicle trafficking > post-Golgi trafficking > coat protein recruiting > ARF-GTPase guanyl-nucleotide exchange
